One subsystem of 2561898.4 (emmamglass/ProbioticsAndWomensHealth), a genome-scale metabolic model of Candidatus Campylobacter infans: 6 reactions and 6 genes.
The model file names no subsystems; reactions are grouped by the subsystem or pathway that their identifiers have in BiGG, VMH, KEGG or MetaCyc, so a group may be only a fragment of its pathway.
Identifiers like tam:Theam_0836 are KEGG genes, often of other species, which seem to stand in for this genome's matching genes.

reaction | equation | compartment | EC | gene rule | PMID
4-Nitrophenylphosphatase | 4-Nitrophenyl phosphate + H2O <=> PNP + Phosphate | cytosol | 3.1.3.1, 3.1.3.2, 3.1.3.41 | tam:Theam_0836 | -
Acylamide aminohydrolase | Benzamide + H2O => Benzoate + NH3 | cytosol | 3.5.1.4 | lagg:B0E33_10030 | -
Nitrile aminohydrolase | Cyanobenzene + 2 H2O <=> NH3 + Benzoate | cytosol | 3.5.5.1 | cff:CFF8240_0615 | -
Benzoyl phosphate phosphohydrolase | Benzoyl phosphate + H2O => Phosphate + H+ + Benzoate | cytosol | 3.6.1.7 | kpf:IX53_04980 | -
4-Hydroxybenzoate Carboxy-Lyase (Phenol-Forming) | 4-Hydroxybenzoate + H+ => Phenol + CO2 | cytosol | 4.1.1.61 | camp:CFT03427_1614 | -
(S)-2-Hydroxy-2-Phenylacetate:Acceptor 2-Oxidoreductase | (S)-Mandelate + FMN <=> FMNH2 + Benzoylformate | cytosol | 1.1.99.31 | bhm:D558_0941 | -

Genes: tam:Theam_0836, lagg:B0E33_10030, kpf:IX53_04980, camp:CFT03427_1614, bhm:D558_0941, cff:CFF8240_0615

Subsystem: Aminobenzoate degradation